Organism: Duncaniella muris. Proteins placed by automatic annotation (unreviewed entries).

Member: aldose 1-epimerase (EC 5.1.3.3). Genes: C5O23_09670 (A0A2V1IK00), C5O23_05620 (A0A2V1IQE6)
  alpha-D-glucose = beta-D-glucose [RHEA:10264]

Pathway: hexose metabolism (carbohydrate metabolism) in Duncaniella muris.
